Pathway: Vancomycin resistance - Gordonia amicalis
KEGG pathway gami01502
Organism: Gordonia amicalis (Prokaryotes > Bacteria > Actinomycetota > Gordonia)
The steps and any description are KEGG's general ones. This genome's genes are matched to them by orthology.
Class: Human Diseases > Drug resistance: antimicrobial

[Genes]
- IHQ52_02615: M15 family metallopeptidase [K08641; EC 3.4.13.22]
- IHQ52_02730: D-alanine--D-alanine ligase [K01921; EC 6.3.2.4]
- alr (IHQ52_11265): alanine racemase [K01775; EC 5.1.1.1]
- IHQ52_02725: UDP-N-acetylmuramoyl-tripeptide--D-alanyl-D-alanine ligase [K01929; EC 6.3.2.10]
- mraY (IHQ52_18385): phospho-N-acetylmuramoyl-pentapeptide-transferase [K01000; EC 2.7.8.13]
- murG (IHQ52_18370): undecaprenyldiphospho-muramoylpentapeptide beta-N-acetylglucosaminyltransferase [K02563; EC 2.4.1.227]
- IHQ52_14775: M15 family metallopeptidase [K07260; EC 3.4.17.14]
